# Nitrogen metabolism - Microcystis aeruginosa
KEGG pathway mar00910
Organism: Microcystis aeruginosa (Prokaryotes > Bacteria > Cyanobacteriota > Microcystis)
Genes are placed on KEGG's reference pathway by orthology. The organism may not use every step.
Class: Metabolism > Energy metabolism

The biological process of the nitrogen cycle is a complex interplay among different microorganisms catalyzing different reactions, where nitrogen is found in various oxidation states ranging from +5 in nitrate to -3 in ammonia. The core nitrogen cycle involves four reduction pathways and two oxidation pathways. Nitrogen fixation is the process of reducing atmospheric molecular nitrogen to ammonia, a biologically useful reduced form incorporated into amino acids and other vital compounds. The ability of fixing atmospheric nitrogen by the nitrogenase enzyme complex is present in restricted prokaryotes (diazotrophs). The other reduction pathways are assimilatory nitrate reduction and dissimilatory nitrate reduction both for conversion to ammonia, and denitrification. Denitrification is a respiration in which nitrate or nitrite is reduced as a terminal electron acceptor under low oxygen or anoxic conditions, producing gaseous nitrogen compounds (N2, NO and N2O) to the atmosphere. The two oxidation pathways are nitrification and anaerobic ammonium oxidation (anammox). Nitrification is the oxidation of ammonia (NH3) with oxygen into nitrite followed by the oxidation of nitrite into nitrate. The first step is performed by ammonia-oxidizing microorganisms (e.g., Nitrosomonas and Nitrosococcus) and the second step by nitrite-oxidizing microorganisms (e.g., Nitrobacter). Anammox is a biochemical process of oxidizing ammonium (NH4+) into dinitrogen gas (N2) using nitrite as an electron acceptor. It occurs in the anammoxosome, a membrane bound compartment inside the cytoplasm, of anammox bacteria (e.g., Planctomycetes).

Assimilatory nitrate reduction, nitrate => ammonia (module M00531, complete in this genome)
1) Nitrate => Nitrite. Nitrite + H2O + 2 Oxidized ferredoxin <=> Nitrate + 2 Reduced ferredoxin (R00791, EC 1.7.7.2). Catalysed by ferredoxin-nitrate reductase: narB (MAE_53960).
2) Nitrite => Ammonia. Ammonia + 2 H2O + 6 Oxidized ferredoxin <=> Nitrite + 6 Reduced ferredoxin + 6 H+ (R00790, EC 1.7.7.1). Catalysed by ferredoxin-nitrite reductase: nirA (MAE_02720), nirA (MAE_18410).

Further reactions
Ammonia => L-Glutamine. ATP + L-Glutamate + Ammonia <=> ADP + Orthophosphate + L-Glutamine (R00253, EC 6.3.1.2). Catalysed by glutamine synthetase: glnN (MAE_09050), glnA (MAE_19270).
L-Glutamine => L-Glutamate. 2 L-Glutamate + 2 Oxidized ferredoxin <=> L-Glutamine + 2-Oxoglutarate + 2 Reduced ferredoxin + 2 H+ (R00021, EC 1.4.7.1). Catalysed by glutamate synthase (ferredoxin): gltB (MAE_07560), glsF (MAE_29110).
L-Glutamate <=> Ammonia. L-Glutamate + NADP+ + H2O <=> 2-Oxoglutarate + Ammonia + NADPH + H+ (R00248, EC 1.4.1.13, 1.4.1.4). Catalysed by glutamate dehydrogenase (NADP+): gdhA (MAE_08260); glutamate synthase (NADPH) small chain: gltD (MAE_14900).
L-Glutamine => L-Glutamate. 2 L-Glutamate + NADP+ <=> L-Glutamine + 2-Oxoglutarate + NADPH + H+ (R00114, EC 1.4.1.13). Catalysed by glutamate synthase (NADPH) small chain: gltD.
CO2 => HCO3-. HCO3- + H+ <=> CO2 + H2O (R10092, EC 4.2.1.1). Catalysed by carbonic anhydrase: ecaB (MAE_15130), MAE_36560, MAE_36580; carbonic anhydrase: MAE_14310.
HCO3- + Cyanate => Carbamate. Cyanate + H+ + HCO3- <=> CO2 + Carbamate (R03546, EC 4.2.1.104). Catalysed by cyanate lyase: cynS (MAE_10370).
Hydroxylamine => Ammonia. Ammonia + NAD+ + H2O <=> Hydroxylamine + NADH + H+ (R00143, EC 1.7.99.1). Catalysed by hydroxylamine reductase: MAE_57980.

Other genes on the map
ntcD (MAE_14770): nitrate/nitrite transport system ATP-binding protein [K15579]
ntcC (MAE_14780): nitrate/nitrite transport system ATP-binding protein [K15578; EC 7.3.2.4]
ntcB (MAE_14790): nitrate/nitrite transport system permease protein [K15577]
MAE_14800: nitrate transport protein [K15576]

Compounds on the reference map, across all species
Oxygen; CO2; Ammonia; L-Glutamate; Formate; L-Glutamine; Nitrite; Carbamoyl phosphate; Hydroxylamine; Nitrate; HCO3-; Formamide; Nitric oxide; Nitrogen; Nitrile; Nitrous oxide; Cyanate; Carbamate; Hydrazine; Nitroalkane

Modules complete in this genome
Assimilatory nitrate reduction, nitrate => ammonia (M00531)

Related pathways
Arginine biosynthesis; Alanine, aspartate and glutamate metabolism; Cyanoamino acid metabolism; Glyoxylate and dicarboxylate metabolism; Methane metabolism; Other carbon fixation pathways
